Clusters of the STRING functional association network
Organism: Papaver somniferum

Urease alpha subunit, C-terminal, and Urease accessory protein UreG: C5167_020665, C5167_015516, C5167_005901, C5167_022432, C5167_022651, C5167_022683, C5167_007956, C5167_033175, C5167_050131, C5167_001738, C5167_001211
Urease accessory protein UreG, and Urease alpha subunit, C-terminal: C5167_005901, C5167_022651, C5167_022683, C5167_007956, C5167_001738, C5167_001211
NudC family, and Regulation of microtubule depolymerization: C5167_031673, C5167_034210, C5167_035518, C5167_035508, C5167_044411
CCG-binding protein 1, and 3-5 exonuclease: C5167_038241, C5167_018467, C5167_019968, C5167_005350, C5167_005353
Mixed, incl. Regulation of GTP binding, and Preprophase band: C5167_039177, C5167_013860, C5167_010525, C5167_011532, C5167_002754, C5167_046880
Mixed, incl. WD repeat-containing protein 86-like, and WD repeat-containing protein WDR44/Dgr2: C5167_037291, C5167_039413, C5167_039546, C5167_039815, C5167_017304, C5167_017336, C5167_018772, C5167_018806, C5167_017628, C5167_017726, C5167_017956, C5167_018412, C5167_019731, C5167_020310, C5167_019634, C5167_019589, C5167_020016, C5167_021165, C5167_020964, C5167_012503, C5167_013513, C5167_013978, C5167_014126, C5167_014910, C5167_015339, C5167_004421, C5167_005117, C5167_006386, C5167_006914, C5167_022107, C5167_024195, C5167_023439, C5167_024483, C5167_009875, C5167_011161, C5167_032208, C5167_033022, C5167_034061, C5167_035449, C5167_047986, C5167_034943, C5167_048739, C5167_035320, C5167_050539, C5167_049836, C5167_003606, C5167_042374
Mixed, incl. WD repeat-containing protein 86-like, and WD repeat-containing protein WDR44/Dgr2: C5167_037291, C5167_039546, C5167_017304, C5167_018772, C5167_018806, C5167_017726, C5167_017956, C5167_018412, C5167_019731, C5167_020310, C5167_019634, C5167_019589, C5167_020016, C5167_021165, C5167_020964, C5167_012503, C5167_014910, C5167_015339, C5167_004421, C5167_005117, C5167_006386, C5167_006914, C5167_022107, C5167_024195, C5167_023439, C5167_009875, C5167_011161, C5167_032208, C5167_033022, C5167_035449, C5167_047986, C5167_034943, C5167_048739, C5167_035320, C5167_050539, C5167_049836, C5167_003606, C5167_042374
Mixed, incl. WD repeat-containing protein 86-like, and WD repeat-containing protein WDR44/Dgr2: C5167_037291, C5167_017304, C5167_018772, C5167_018806, C5167_017726, C5167_018412, C5167_019634, C5167_019589, C5167_020016, C5167_012503, C5167_014910, C5167_015339, C5167_004421, C5167_005117, C5167_006386, C5167_006914, C5167_022107, C5167_024195, C5167_009875, C5167_032208, C5167_033022, C5167_035449, C5167_047986, C5167_034943, C5167_048739, C5167_035320, C5167_050539, C5167_049836
Mixed, incl. WD repeat-containing protein 86-like, and TGF-beta receptor signaling activates SMADs: C5167_037291, C5167_017304, C5167_018772, C5167_018806, C5167_018412, C5167_019634, C5167_019589, C5167_020016, C5167_012503, C5167_014910, C5167_015339, C5167_004421, C5167_005117, C5167_006386, C5167_006914, C5167_022107, C5167_024195, C5167_032208, C5167_033022, C5167_047986, C5167_035320, C5167_050539, C5167_049836
Mixed, incl. WD repeat-containing protein 86-like, and TGF-beta receptor signaling activates SMADs: C5167_018772, C5167_018806, C5167_018412, C5167_019634, C5167_019589, C5167_020016, C5167_012503, C5167_004421, C5167_006386, C5167_024195, C5167_032208, C5167_033022, C5167_047986, C5167_035320, C5167_050539, C5167_049836
TGF-beta receptor signaling activates SMADs, and WD repeat-containing protein 86-like: C5167_018806, C5167_018412, C5167_019589, C5167_020016, C5167_012503, C5167_006386, C5167_024195, C5167_032208, C5167_047986, C5167_049836
TGF-beta receptor signaling activates SMADs, and Protein JINGUBANG-like: C5167_018806, C5167_019589, C5167_012503, C5167_006386, C5167_049836
Regulation of wax biosynthetic process, and Protein JINGUBANG-like: C5167_039546, C5167_017956, C5167_019731, C5167_020310, C5167_021165, C5167_020964, C5167_023439, C5167_011161, C5167_003606, C5167_042374
Regulation of wax biosynthetic process: C5167_017956, C5167_021165, C5167_011161, C5167_003606, C5167_042374
Protein of unknown function (DUF677), and WD repeat-containing protein WDR44/Dgr2: C5167_017628, C5167_013513, C5167_013978, C5167_014126, C5167_034061
Mitochondrial ribosome, and rRNA binding: rps2, C5167_036657, C5167_036630, C5167_037261, C5167_037294, C5167_041117, C5167_040489, C5167_017452, C5167_018541, C5167_019143, C5167_019546, C5167_018862, C5167_019779, C5167_012075, C5167_012963, C5167_013667, C5167_015481, C5167_015018, C5167_004443, C5167_005240, Rpl22, C5167_006976, C5167_022073, C5167_023248, C5167_024262, C5167_009856, C5167_009869, C5167_010241, C5167_010860, C5167_011463, C5167_033192, C5167_032125, C5167_033176, C5167_033318, C5167_034331, C5167_034637, C5167_034644, C5167_034869, C5167_047947, C5167_050123, C5167_048690, C5167_049738, C5167_050584, C5167_051050, C5167_050397, C5167_050727, C5167_003584, C5167_000610, C5167_002200, C5167_002396, C5167_003779, C5167_043308, C5167_046522, C5167_045534, C5167_047284, C5167_047142
Organellar large ribosomal subunit, and rRNA binding: C5167_036657, C5167_037261, C5167_037294, C5167_040489, C5167_017452, C5167_019143, C5167_019546, C5167_018862, C5167_019779, C5167_012075, C5167_012963, C5167_004443, Rpl22, C5167_006976, C5167_022073, C5167_023248, C5167_009869, C5167_010860, C5167_011463, C5167_033192, C5167_032125, C5167_033176, C5167_033318, C5167_034637, C5167_034644, C5167_050123, C5167_049738, C5167_051050, C5167_050397, C5167_050727, C5167_003584, C5167_000610, C5167_003779, C5167_046522, C5167_045534
CDC6 association with the ORC:origin complex, and MCM OB domain: C5167_037719, C5167_037655, C5167_037892, C5167_038589, C5167_039901, C5167_039793, C5167_016921, C5167_018389, C5167_020574, C5167_012563, C5167_012617, C5167_014250, C5167_013184, C5167_013784, MCM7, C5167_004425, C5167_005427, C5167_005616, C5167_005941, C5167_006849, C5167_007000, C5167_023122, C5167_022569, C5167_008094, C5167_008863, C5167_010423, C5167_011305, C5167_010971, C5167_011307, C5167_032323, C5167_033521, C5167_034973, C5167_034667, C5167_048814, C5167_035165, C5167_048839, C5167_049933, C5167_049722, C5167_050600, C5167_000424, C5167_000745, C5167_003419, C5167_002573, C5167_003023, C5167_003340, C5167_003448, C5167_003762, C5167_042795, C5167_046050, C5167_046622, C5167_047397, C5167_047190
DNA replication initiation, and Origin recognition complex: C5167_037719, C5167_037655, C5167_037892, C5167_038589, C5167_039901, C5167_039793, C5167_016921, C5167_018389, C5167_020574, C5167_012563, C5167_012617, C5167_014250, C5167_013184, C5167_013784, MCM7, C5167_004425, C5167_005427, C5167_005616, C5167_005941, C5167_006849, C5167_007000, C5167_022569, C5167_008863, C5167_010423, C5167_011305, C5167_010971, C5167_011307, C5167_032323, C5167_034973, C5167_034667, C5167_048814, C5167_035165, C5167_048839, C5167_049722, C5167_050600, C5167_000424, C5167_000745, C5167_003419, C5167_002573, C5167_003023, C5167_003340, C5167_003448, C5167_003762, C5167_042795, C5167_046050, C5167_047397, C5167_047190
CDC6 association with the ORC:origin complex, and MCM OB domain: C5167_037655, C5167_037892, C5167_038589, C5167_039901, C5167_039793, C5167_016921, C5167_020574, C5167_012563, C5167_012617, C5167_014250, C5167_013184, C5167_013784, MCM7, C5167_005427, C5167_005616, C5167_005941, C5167_006849, C5167_007000, C5167_022569, C5167_008863, C5167_010423, C5167_011305, C5167_010971, C5167_032323, C5167_034973, C5167_034667, C5167_035165, C5167_048839, C5167_049722, C5167_050600, C5167_000424, C5167_000745, C5167_003419, C5167_002573, C5167_003023, C5167_003340, C5167_003448, C5167_003762, C5167_042795, C5167_046050, C5167_047397, C5167_047190
DNA replication initiation, and DNA replication factor Cdt1, C-terminal: C5167_037655, C5167_037892, C5167_039901, C5167_039793, C5167_016921, C5167_020574, C5167_012617, C5167_014250, MCM7, C5167_005427, C5167_005616, C5167_005941, C5167_006849, C5167_007000, C5167_022569, C5167_008863, C5167_010423, C5167_011305, C5167_010971, C5167_032323, C5167_034973, C5167_034667, C5167_048839, C5167_049722, C5167_050600, C5167_000745, C5167_003419, C5167_002573, C5167_003023, C5167_003340, C5167_003448, C5167_003762, C5167_042795, C5167_046050, C5167_047397, C5167_047190
DNA replication initiation, and DNA replication factor Cdt1, C-terminal: C5167_037655, C5167_037892, C5167_039901, C5167_039793, C5167_012617, C5167_014250, MCM7, C5167_005427, C5167_005941, C5167_006849, C5167_008863, C5167_010423, C5167_011305, C5167_010971, C5167_032323, C5167_034973, C5167_034667, C5167_050600, C5167_000745, C5167_003419, C5167_003340, C5167_003448, C5167_003762, C5167_042795, C5167_047397, C5167_047190
Mostly uncharacterized, incl. Ribosomal protein L36, and Ribosomal protein L24: C5167_036657, C5167_037261, C5167_017452, C5167_019143, C5167_018862, C5167_019779, Rpl22, C5167_006976, C5167_023248, C5167_009869, C5167_033192, C5167_033176, C5167_034637, C5167_051050, C5167_050727, C5167_003584, C5167_046522
MCM complex, and Primase zinc finger: C5167_037655, C5167_037892, C5167_039901, C5167_039793, C5167_014250, MCM7, C5167_006849, C5167_008863, C5167_010423, C5167_011305, C5167_032323, C5167_034973, C5167_034667, C5167_050600, C5167_003340, C5167_003448, C5167_003762, C5167_042795, C5167_047397, C5167_047190
MCM N-terminal domain, and Primase zinc finger: C5167_037655, C5167_039793, C5167_014250, MCM7, C5167_006849, C5167_008863, C5167_010423, C5167_032323, C5167_050600, C5167_003340, C5167_003762
MCM N-terminal domain, and Primase zinc finger: C5167_037655, MCM7, C5167_008863, C5167_010423, C5167_003340, C5167_003762
MCM complex, and Primase zinc finger: C5167_037892, C5167_034973, C5167_003448, C5167_047397, C5167_047190
Origin recognition complex: C5167_005427, C5167_005941, C5167_010971, C5167_000745, C5167_003419
Mixed, incl. Ribosomal protein L36, and Ribosomal protein L24: C5167_036657, C5167_017452, C5167_019143, C5167_018862, C5167_033192, C5167_033176, C5167_051050, C5167_050727, C5167_003584, C5167_046522
Origin recognition complex, and MCM OB domain: C5167_016921, C5167_020574, C5167_005616, C5167_007000, C5167_022569, C5167_048839, C5167_049722, C5167_002573, C5167_003023, C5167_046050
Orc1-like, AAA ATPase domain, and Origin recognition complex, subunit 6: C5167_016921, C5167_022569, C5167_049722, C5167_002573, C5167_046050
Origin recognition complex: C5167_038589, C5167_013184, C5167_013784, C5167_035165, C5167_000424
Mixed, incl. Ribosomal protein L36, and Ribosomal protein L24: C5167_036657, C5167_019143, C5167_018862, C5167_033192, C5167_046522
Mixed, incl. Mini-chromosome maintenance complex protein 4, and Protein BPS1: C5167_037719, C5167_018389, C5167_004425, C5167_011307, C5167_048814
Mixed, incl. GINS complex, and Replication fork arrest: C5167_037867, C5167_037586, C5167_038633, C5167_015334, C5167_005720, C5167_022823, C5167_008090, C5167_034207, C5167_049383, C5167_050477, C5167_001194, C5167_001847, C5167_001719, C5167_003490, C5167_045554, C5167_047402, C5167_047206
Mixed, incl. Replication fork arrest, and Minichromosome loss protein Mcl1, middle region: C5167_037867, C5167_038633, C5167_015334, C5167_005720, C5167_050477, C5167_001719
Mixed, incl. GINS complex, and Timeless: C5167_022823, C5167_008090, C5167_034207, C5167_049383, C5167_001194, C5167_001847, C5167_003490
Polymerase switching, and Epsilon DNA polymerase complex: C5167_037547, C5167_038791, C5167_039678, FEN1, FEN1-2, C5167_017468, C5167_018476, C5167_019361, C5167_013046, C5167_012356, C5167_013107, C5167_013204, C5167_013272, C5167_014088, FEN1-3, C5167_004930, C5167_004565, C5167_004564, C5167_004773, C5167_004742, C5167_006357, C5167_006251, C5167_007072, C5167_021931, C5167_024038, C5167_025233, C5167_025633, C5167_024504, C5167_010124, C5167_011198, C5167_034140, C5167_031940, C5167_033058, C5167_033353, C5167_033400, C5167_034452, C5167_048432, C5167_048460, C5167_048590, C5167_049630, C5167_049032, C5167_049683, C5167_000240, C5167_050081, C5167_050019, C5167_050385, C5167_050814, C5167_002687, C5167_001996, C5167_002739, C5167_002827, C5167_003292, C5167_043244, C5167_045030, C5167_045429, C5167_046979, C5167_045701, C5167_046849
DNA replication initiation, and XPG-I domain: C5167_039678, FEN1, FEN1-2, C5167_018476, C5167_013046, C5167_013107, FEN1-3, C5167_004930, C5167_006357, C5167_006251, C5167_007072, C5167_025233, C5167_033058, C5167_033353, C5167_034452, C5167_048460, C5167_048590, C5167_049683, C5167_050081, C5167_050019, C5167_050385, C5167_050814, C5167_001996, C5167_002739, C5167_002827, C5167_003292, C5167_045030, C5167_045429, C5167_046849
DNA replication initiation, and DNA replication factor C complex: C5167_039678, C5167_013107, C5167_004930, C5167_006357, C5167_006251, C5167_007072, C5167_025233, C5167_033058, C5167_033353, C5167_048460, C5167_048590, C5167_049683, C5167_050081, C5167_050019, C5167_050385, C5167_050814, C5167_001996, C5167_002739, C5167_002827, C5167_003292, C5167_045030, C5167_045429, C5167_046849
